Biosynthesis of various plant secondary metabolites - Synechocystis sp. PCC 6803
KEGG pathway syn00999
Organism: Synechocystis sp. PCC 6803 (Prokaryotes > Bacteria > Cyanobacteriota > Synechocystis)
Genes are placed on KEGG's reference pathway by orthology. The organism may not use every step.
Class: Metabolism > Biosynthesis of other secondary metabolites

Reactions:
L-Methionine => S-Adenosyl-L-methionine. Orthophosphate + Diphosphate + S-Adenosyl-L-methionine <=> ATP + L-Methionine + H2O (R00177, EC 2.5.1.6). Catalysed by S-adenosylmethionine synthetase: metX (sll0927).
cis-beta-D-Glucosyl-2-hydroxycinnamate => cis-2-Hydroxycinnamate. cis-beta-D-Glucosyl-2-hydroxycinnamate + H2O <=> cis-2-Hydroxycinnamate + D-Glucose (R04998, EC 3.2.1.21). Catalysed by beta-glucosidase: bgl (sll1538).
